FMN biosynthesis in Paraburkholderia caballeronis

Class: Cofactor biosynthesis. Proteins placed by automatic annotation (unreviewed entries).

Sub-pathway: FMN from riboflavin (ATP route)
Step 1 of 1: riboflavin kinase (EC 2.7.1.26); FAD synthase (EC 2.7.7.2). Genes: SAMN05192542_10715 (A0A1H7PJJ7)
  riboflavin + ATP = FMN + ADP + H(+) [RHEA:14357]
  FMN + ATP + H(+) = FAD + diphosphate [RHEA:17237]
